TCA cycle, glyoxylate bypass in Labilithrix luteola DSM 27648

Genome GCF_001263205.1 (Myxococcota); 2 of 2 orthologous groups present.

- AceA, Isocitrate lyase (COG2224; EC 4.1.3.1): AKJ09_RS39120 (WP_146652935.1, 425 aa)
  D-threo-isocitrate = glyoxylate + succinate
- AceB, Malate synthase (COG2225; EC 2.3.3.9): AKJ09_RS39125 (WP_146652936.1, 532 aa)
  glyoxylate + acetyl-CoA + H2O = (S)-malate + CoA + H(+)
